CDP-diacylglycerol biosynthesis in Zizania palustris

Class: Phospholipid metabolism. Proteins placed by automatic annotation (unreviewed entries).

Sub-pathway: CDP-diacylglycerol from sn-glycerol 3-phosphate
Step 2 of 3: 1-acylglycerol-3-phosphate O-acyltransferase (EC 2.3.1.51). Genes: GUJ93_ZPchr0001g31951 (A0A8J5RAG8), GUJ93_ZPchr0005g16208 (A0A8J5SWH9), GUJ93_ZPchr0007g4627 (A0A8J5VY30), GUJ93_ZPchr0005g14525 (A0A8J5W159), GUJ93_ZPchr0011g27051 (A0A8J5WKJ5), GUJ93_ZPchr0011g27583 (A0A8J6BN93)
  a 1-acyl-sn-glycero-3-phosphate + an acyl-CoA = a 1,2-diacyl-sn-glycero-3-phosphate + CoA [RHEA:19709]
Step 3 of 3: phosphatidate cytidylyltransferase (EC 2.7.7.41). Genes: GUJ93_ZPchr0007g4631 (A0A8J5T2V8), GUJ93_ZPchr0001g32897 (A0A8J5VTX8), GUJ93_ZPchr0006g43505 (A0A8J5W4U2), GUJ93_ZPchr0010g10473 (A0A8J5WE81)
  a 1,2-diacyl-sn-glycero-3-phosphate + CTP + H(+) = a CDP-1,2-diacyl-sn-glycerol + diphosphate [RHEA:16229]

Not placed at a step:
Other members. Genes: GUJ93_ZPchr0001g31951 (A0A8J5VPI9), GUJ93_ZPchr0011g27023 (A0A8J5WH07)
